Alginate biosynthesis in Lawsonibacter faecis

Class: Glycan biosynthesis. Proteins placed by automatic annotation (unreviewed entries).

Other members. Genes: H8S62_15565 (A0A8J6JNA4)
